chelerythrine biosynthesis in Chlorella ohadii
Subsystem of Chlorella Ohadii GEM (fayazsoleymani/c_ohadii_GEM), a genome-scale metabolic model of Chlorella ohadii. It holds 3 reactions and 4 genes.

1. reticuline oxidase;(S)-reticuline oxidase, EC 1.21.3.3
   oxygen + (S)-reticuline → hydrogen peroxide + (S)-scoulerine + H+  (cytoplasm)
   Genes: KAI7835327.1

2. (S)-canadine N-methyltransferase, EC 2.1.1.122
   S-adenosyl-L-methionine + (S)-canadine → S-adenosyl-L-homocysteine + (S)-N-methylcanadine  (cytoplasm)
   Genes: KAI7836602.1

3. chelerythrine reductase_endoplasmicReticulum, EC 1.3.1.107
   chelerythrine + NADH-P-OR-NOP → dihydrochelerythrine + NAD-P-OR-NOP  (endoplasmicReticulum)
   Genes: KAI7844306.1 or KAI7845701.1